A KEGG organism pathway
Organism: Cronobacter universalis (Prokaryotes > Bacteria > Enterobacteria > Cronobacter)
Derived from the reference map by orthology, which does not show that the pathway is active here.

[Reaction sequence 1 (genes listed for only part of it)]
1. Geranylgeranyl diphosphate => Prephytoene diphosphate. 2 Geranylgeranyl diphosphate <=> Diphosphate + Prephytoene diphosphate (R02065, EC 2.5.1.32). Catalysed by 15-cis-phytoene synthase: AFK65_16535.
2. Prephytoene diphosphate => 15-cis-Phytoene. Prephytoene diphosphate <=> Diphosphate + 15-cis-Phytoene (R04218, EC 2.5.1.32). Catalysed by 15-cis-phytoene synthase: AFK65_16535.
3. 15-cis-Phytoene => 15,9'-dicis-Phytofluene. Reaction R09653. No gene is listed for this step.
4. 15,9'-dicis-Phytofluene => 9,15,9'-tricis-zeta-Carotene. Reaction R09654. No gene is listed for this step.
5. 9,15,9'-tricis-zeta-Carotene => 9,9'-dicis-zeta-Carotene. Reaction R09655. No gene is listed for this step.
6. 9,9'-dicis-zeta-Carotene => 7,9,9'-tricis-Neurosporene. Reaction R09656. No gene is listed for this step.
7. 7,9,9'-tricis-Neurosporene => 7,9,7',9'-tetracis-Lycopene. Reaction R09658. No gene is listed for this step.
8. 7,9,7',9'-tetracis-Lycopene => Lycopene. Reaction R07512. No gene is listed for this step.
9. From the product of step 2: 15-cis-Phytoene => all-trans-Phytofluene. 15-cis-Phytoene + Acceptor <=> all-trans-Phytofluene + Reduced acceptor (R09692, EC 1.3.99.28, 1.3.99.29, 1.3.99.31). Catalysed by phytoene desaturase: AFK65_16530.
10. all-trans-Phytofluene => all-trans-zeta-Carotene. all-trans-Phytofluene + Acceptor <=> all-trans-zeta-Carotene + Reduced acceptor (R04787, EC 1.3.99.28, 1.3.99.29, 1.3.99.31). Catalysed by phytoene desaturase: AFK65_16530.
11. all-trans-zeta-Carotene => all-trans-Neurosporene. all-trans-zeta-Carotene + Reduced acceptor + Oxygen <=> all-trans-Neurosporene + 2 H2O + Acceptor (R04798, EC 1.3.99.26, 1.3.99.28, 1.3.99.31). Catalysed by phytoene desaturase: AFK65_16530.
12. all-trans-Neurosporene => Lycopene. all-trans-Neurosporene + Reduced acceptor + Oxygen <=> Lycopene + Acceptor + 2 H2O (R04800, EC 1.3.99.26, 1.3.99.31). Catalysed by phytoene desaturase: AFK65_16530.

[Reaction sequence 2 (genes listed for only part of it)]
1. Lycopene <=> gamma-Carotene (R05341, EC 5.5.1.19). Catalysed by lycopene beta-cyclase: AFK65_16525.
2. gamma-Carotene <=> beta-Carotene (R03824, EC 5.5.1.19). Catalysed by lycopene beta-cyclase: AFK65_16525.
3. beta-Carotene => beta-Cryptoxanthin. Reaction R07558. No gene is listed for this step.
4. beta-Cryptoxanthin => Zeaxanthin. Reaction R07559. No gene is listed for this step.

[Further reactions]
delta-Carotene <=> alpha-Carotene (R06962, EC 5.5.1.19). Catalysed by lycopene beta-cyclase: AFK65_16525.
Prephytoene diphosphate => 15-cis-Phytoene. Prephytoene diphosphate <=> all-trans-Phytoene + Diphosphate (R07270, EC 2.5.1.32). Catalysed by 15-cis-phytoene synthase: AFK65_16535.
all-trans-Neurosporene <=> beta-Zeacarotene (R04801, EC 5.5.1.19). Catalysed by lycopene beta-cyclase: AFK65_16525.
beta-Zeacarotene <=> 7,8-Dihydro-beta-carotene (R07856, EC 5.5.1.19). Catalysed by lycopene beta-cyclase: AFK65_16525.
Zeaxanthin => Zeaxanthin diglucoside. Zeaxanthin + 2 UDP-glucose <=> Zeaxanthin diglucoside + 2 UDP (R07574, EC 2.4.1.276). Catalysed by zeaxanthin glucosyltransferase: AFK65_16520.

[Compounds on the reference map, across all species]
Geranylgeranyl diphosphate; trans,trans-Farnesyl diphosphate; beta-Carotene; Prephytoene diphosphate; Presqualene diphosphate; all-trans-Phytoene; all-trans-Phytofluene; 15-cis-Phytoene; all-trans-zeta-Carotene; all-trans-Neurosporene; Lycopene; alpha-Carotene; beta-Zeacarotene; gamma-Carotene; Abscisate; Zeaxanthin; Antheraxanthin; Astaxanthin; Canthaxanthin; Capsanthin; Capsorubin; delta-Carotene; Zeinoxanthin; beta-Cryptoxanthin; Echinenone; Lutein; Neoxanthin; Neurosporaxanthin; Torulene; Violaxanthin; Strigol; Phaseic acid; 9'-cis-Neoxanthin; 9-cis-Violaxanthin; Xanthoxin; Xanthoxic acid; Abscisic aldehyde; Abscisic alcohol; 8'-Hydroxyabscisate; 9,9'-dicis-zeta-Carotene; 7,9,7',9'-tetracis-Lycopene; 1'-Hydroxy-gamma-carotene; 1'-Hydroxytorulene; 1'-Hydroxy-gamma-carotene glucoside; 1'-Hydroxy-gamma-carotene glucoside ester; 3,4-Dehydrolycopene; 3,4-Dehydrorhodopin; Anhydrorhodovibrin; Rhodovibrin; Hydroxyspirilloxanthin; Spirilloxanthin; 2-Ketospirilloxanthin; 2,2'-Diketospirilloxanthin; 3,4-Dihydroanhydrorhodovibrin; 3',4'-Dihydrorhodovibrin; 3,4,3',4'-Tetrahydrospirilloxanthin; Chloroxanthin; 3,4-Dihydrospheroidene; Demethylspheroidene; Spheroidene; Hydroxyspheroidene; Spheroidenone; Hydroxyspheroidenone; Chlorobactene; Hydroxychlorobactene; Hydroxychlorobactene glucoside; Hydroxychlorobactene glucoside ester; (2'S)-Deoxymyxol 2'-(2,4-di-O-methyl-alpha-L-fucoside); (3R,2'S)-Myxol 2'-(2,4-di-O-methyl-alpha-L-fucoside); (2'S)-Deoxymyxol 2'-alpha-L-fucoside; (3R,2'S)-Myxol 2'-alpha-L-fucoside; (3S,2'S)-4-Ketomyxol 2'-alpha-L-fucoside; Isorenieratene; 3'-Hydroxyechinenone; 3-Hydroxyechinenone; Phoenicoxanthin; Adonixanthin; Zeaxanthin diglucoside; Abscisic acid glucose ester; Dihydrophaseic acid; alpha-Cryptoxanthin; Thermocryptoxanthin; Thermozeaxanthin; Thermobiszeaxanthin; 4,4'-Diapophytoene; 4,4'-Diaponeurosporene; 4,4'-Diaponeurosporenic acid; Glucosyl-4,4'-diaponeurosporenoate; Staphyloxanthin; Rhodopinal; Rhodopinal glucoside; (2S,2'S)-Oscillol; (2S,2'S)-Oscillol 2,2'-di(alpha-L-fucoside); epsilon-Carotene; R.g.-Keto I; R.g.-Keto III; Thiothece-474; Okenone; Caloxanthin; Nostoxanthin; 7,8-Dihydro-beta-carotene; beta-Isorenieratene; Astaxanthin diester; Strigolactone ABC-rings; 5-Deoxystrigol; 7,9,9'-tricis-Neurosporene; 9,15,9'-tricis-zeta-Carotene; 15,9'-dicis-Phytofluene; 1-Hydroxy-1,2-dihydrolycopene; 4,4'-Diapolycopene; 4,4'-Diapolycopenedial; 4'-Apo-beta,psi-caroten-4'-al; 9-cis-beta-Carotene; 9-cis-10'-Apo-beta-carotenal; Carlactone; 4,4'-Diapolycopene-4,4'-dioate; Dihydroisopentenyldehydrorhodopin; Isopentenyldehydrorhodopin; Dihydrobisanhydrobacterioruberin; 1'-Hydroxy-1',2'-dihydro-beta,psi-caroten-4'-one; Bisanhydrobacterioruberin; Monoanhydrobacterioruberin; Bacterioruberin

Name of this pathway: Carotenoid biosynthesis - Cronobacter universalis
KEGG pathway cui00906
Class: Metabolism > Metabolism of terpenoids and polyketides

[Modules complete in this genome]
Lycopene biosynthesis, geranylgeranyl-PP => lycopene (M00097)

[Related pathways]
Terpenoid backbone biosynthesis
